Organism: Hoylesella buccalis ATCC 35310. Proteins placed by automatic annotation (unreviewed entries).

Sub-pathway: CMP-3-deoxy-D-manno-octulosonate from 3-deoxy-D-manno-octulosonate and CTP
Step 1 of 1: 3-deoxy-manno-octulosonate cytidylyltransferase (EC 2.7.7.38). Genes: kdsB (HMPREF0650_1503, D1W858)
  3-deoxy-alpha-D-manno-oct-2-ulosonate + CTP = CMP-3-deoxy-beta-D-manno-octulosonate + diphosphate [RHEA:23448]

Pathway: CMP-3-deoxy-D-manno-octulosonate biosynthesis (nucleotide-sugar biosynthesis) in Hoylesella buccalis ATCC 35310.
